Organism: Actinomadura harenae. Proteins placed by automatic annotation (unreviewed entries).

Sub-pathway: XMP from IMP
Step 1 of 1: IMP dehydrogenase (EC 1.1.1.205). Genes: guaB (EBO15_20780, A0A3M2LXH2), guaB (EBO15_10960, A0A3M2M6A1)
  IMP + NAD(+) + H2O = XMP + NADH + H(+) [RHEA:11708]

Pathway: XMP biosynthesis via de novo pathway (purine metabolism) in Actinomadura harenae.
